Organism: Variovorax guangxiensis. Proteins placed by automatic annotation (unreviewed entries).

Member: thymidylate synthase (EC 2.1.1.45). Genes: thyA (GGD71_001220, A0A3S0ZRQ0), thyA (EAH82_20200, A0A502DFX3)
  dUMP + (6R)-5,10-methylene-5,6,7,8-tetrahydrofolate = 7,8-dihydrofolate + dTMP [RHEA:12104]

Pathway: dTTP biosynthesis (pyrimidine metabolism) in Variovorax guangxiensis.
